Two-component system - Thermobifida fusca
KEGG pathway tfu02020
Organism: Thermobifida fusca (Prokaryotes > Bacteria > Actinomycetota > Thermobifida)
Projected from a reference pathway through KEGG orthologs, so not all of it need apply to this organism.
Class: Environmental Information Processing > Signal transduction

## Interactions and regulation (reference wiring, genes placed by orthology)
Orthophosphate is linked to Tfu_2909 [senX3] (relation type not given).
Tfu_2909 [senX3] activates Tfu_2910 [regX3] by phosphorylation.
Tfu_2910 [regX3] induces expression of Tfu_1636 [pstS]/Tfu_2740 [pstS] and Tfu_2909 [senX3].
Tfu_0289 [desK] activates Tfu_0288 [desR] by phosphorylation.
Tfu_0344 [mprB] activates Tfu_0343 [mprA] by phosphorylation.
Tfu_0343 [mprA] induces expression of Tfu_0353 [pepD]/Tfu_0507 [pepD].
CO is linked to Tfu_3046 [devS] (relation type not given).
Tfu_3046 [devS] activates Tfu_2950 [devR]/Tfu_3035 [devR] by phosphorylation.
Nitric oxide is linked to Tfu_3046 [devS] (relation type not given).
Tfu_2495 [mtrB] activates Tfu_2496 [mtrA] by phosphorylation.
Tfu_2496 [mtrA] induces expression of Tfu_0001 [dnaA].

## Genes
Tfu_1673: phosphodiesterase/alkaline phosphatase D [K01113; EC 3.1.3.1]
Tfu_2909: ATP-binding region, ATPase-like:Histidine kinase A, N-terminal [K07768; EC 2.7.13.3]
Tfu_2910: response regulator receiver [K07776]
Tfu_1636: Periplasmic phosphate binding protein [K02040]
Tfu_2740: Periplasmic phosphate binding protein [K02040]
Tfu_1714: conserved hypothetical protein [K07793]
Tfu_1712: conserved hypothetical protein [K07795]
Tfu_1995: putative integral membrane transport protein [K02259; EC 1.17.99.9]
Tfu_0344: signal transduction histidine kinase [K07653; EC 2.7.13.3]
Tfu_0343: response regulator receiver [K07669]
Tfu_0353: trypsin-like serine proteases typically periplasmic contain C-terminal PDZ domain [K08372; EC 3.4.21.-]
Tfu_0507: trypsin-like serine proteases typically periplasmic contain C-terminal PDZ domain [K08372; EC 3.4.21.-]
Tfu_2495: ATP-binding region, ATPase-like:Histidine kinase, HAMP region:Histidine kinase A, N-terminal [K07654; EC 2.7.13.3]
Tfu_2496: response regulator receiver [K07670]
Tfu_0001: bacterial chromosomal replication initiator protein, DnaA [K02313]
Tfu_1663: putative ABC transporter substrate-binding protein [K11601]
Tfu_1662: ABC-type Mn/Zn transport systems ATPase component [K11603; EC 7.2.2.5]
Tfu_1661: putative ABC transporter membrane protein [K11602]
Tfu_0368: hypothetical protein [K07260; EC 3.4.17.14]
Tfu_0341: citryl-CoA lyase [K01644; EC 4.1.3.34]
Tfu_1285: citryl-CoA lyase [K01644; EC 4.1.3.34]
Tfu_1313: putative citrate lyase beta subunit [K01644; EC 4.1.3.34]
Tfu_0562: malate dehydrogenase (oxaloacetate decarboxylating) [K00027; EC 1.1.1.38]
Tfu_2390: malate dehydrogenase (oxaloacetate decarboxylating) [K00027; EC 1.1.1.38]
Tfu_2959: regulatory protein, LuxR:Response regulator receiver [K07684]
Tfu_0289: putative two-component system sensor kinase [K07778; EC 2.7.13.3]
Tfu_0288: regulatory protein, LuxR:Response regulator receiver [K07693]
Tfu_3046: GAF:ATP-binding region, ATPase-like [K07682; EC 2.7.13.3]
Tfu_2950: regulatory protein, LuxR:Response regulator receiver [K07695]
Tfu_3035: regulatory protein, LuxR:Response regulator receiver [K07695]
Tfu_2279: hypothetical protein [K02651]
Tfu_2271: hypothetical protein [K02279]
Tfu_2272: putative septum site-determining protein [K02282]
Tfu_0128: pilus assembly protein CpaF [K02283; EC 7.4.2.8]
Tfu_2274: putative secretory protein [K02283; EC 7.4.2.8]
Tfu_0127: putative integral membrane protein [K12510]
Tfu_2275: putative integral membrane protein [K12510]
Tfu_0126: putative integral membrane protein [K12511]
Tfu_2276: putative integral membrane protein [K12511]
Tfu_0982: L-glutamine synthetase [K01915; EC 6.3.1.2]
Tfu_0988: L-glutamine synthetase [K01915; EC 6.3.1.2]
Tfu_0436: thiolase [K00626; EC 2.3.1.9]
Tfu_1520: thiolase [K00626; EC 2.3.1.9]
Tfu_2394: thiolase [K00626; EC 2.3.1.9]
Tfu_1475: similar to TRAP-type C4-dicarboxylate transport system periplasmic component [K11688]
Tfu_1486: similar to TRAP-type C4-dicarboxylate transport system periplasmic component [K11688]
Tfu_1476: hypothetical protein [K11689]
Tfu_1477: TrapT family, DctM subunit, C4-dicarboxylate transport [K11690]
Tfu_0117: Cyclic nucleotide-binding:Bacterial regulatory protein, Crp [K10914]
Tfu_0638: putative cytochrome oxidase subunit I [K00425; EC 7.1.1.7]
Tfu_0766: highly similar to cytochrome D ubiquinol oxidase subunit I [K00425; EC 7.1.1.7]
Tfu_0637: cytochrome bd ubiquinol oxidase, subunit II [K00426; EC 7.1.1.7]
Tfu_0765: putative cytochrome D ubiquinol oxidase subunit II [K00426; EC 7.1.1.7]
Tfu_2341: Protein-tyrosine-phosphatase [K25307; EC 3.1.3.48]
Tfu_0901: Cellulase. Glycosyl Hydrolase family 5 [K01179; EC 3.2.1.4]
Tfu_1074: endoglucanase. Glycosyl Hydrolase family 6 [K01179; EC 3.2.1.4]
Tfu_1627: cellulose 1,4-beta-cellobiosidase / endoglucanase. Glycosyl Hydrolase family 9 [K01179; EC 3.2.1.4]
Tfu_2176: endoglucanase. Glycosyl Hydrolase family 9 [K01179; EC 3.2.1.4]
Tfu_2712: Cellulase. Glycosyl Hydrolase family 5 [K01179; EC 3.2.1.4]
Tfu_0620: cellobiohydrolase. Glycosyl Hydrolase family 6 [K19668; EC 3.2.1.91]
